Protein homeostasis > protein quality control > ER Quality Control (ERQC) machinery > BiP chaperone system > ERdj3B-BiP-SDF2 chaperone complex > co-chaperone component ERdj3a
Daucus carota, MapMan bin assignment (PLAZA 5.0)

Identifier: 19.1.1.2.1.2
Parent bin: Protein homeostasis > protein quality control > ER Quality Control (ERQC) machinery > BiP chaperone system > ERdj3B-BiP-SDF2 chaperone complex

Genes assigned to this bin (2):
- DCAR_002877
- DCAR_005773
